Organism: Rattus norvegicus

Inferred computationally, by protein orthology, from the curated human pathway; names of forms and residue numbers follow that pathway's proteins.

Steps in order, forming a cycle whose starting point here is arbitrary:

Step 1: The FA anion diffuses away laterally from UCP
Inputs: FA anion:UCP dimer "head-out" complex
Outputs: Fatty Acid anion "head-out" + UCP dimer
Location: mitochondrial inner membrane
Where:
  FA anion:UCP dimer "head-out" complex = complex of Fatty Acid anion "head-out", UCP dimer
  Fatty Acid anion "head-out" = fatty acid anion
  UCP dimer = complex of 2 UCP
  UCP = any of UCP1, UCP2, UCP3, SLC25A27, SLC25A14
Evidence (PubMed): 8626410, 8576230
Next: step 2

Step 2: FA anion diffuses laterally to UCP
Inputs: Fatty Acid anion "head-in" + UCP dimer
Outputs: FA anion:UCP dimer "head-in" complex
Location: mitochondrial inner membrane
Where:
  Fatty Acid anion "head-in" = fatty acid anion
  FA anion:UCP dimer "head-in" complex = complex of Fatty Acid anion "head-in", UCP dimer
Evidence (PubMed): 11709078, 8576230
Next: step 3

Step 3: FA anion flip-flops to the opposite surface
Inputs: FA anion:UCP dimer "head-in" complex
Outputs: FA anion:UCP dimer "head-out" complex
Location: mitochondrial inner membrane
Catalysed by: FA anion:UCP dimer "head-in" complex, monoatomic anion transmembrane transporter activity (active unit: UCP dimer)
Evidence (PubMed): 11709078, 8576230
Next: step 1

Members (5): Slc25a14, Slc25a27, Ucp1, Ucp2, Ucp3

These steps make up the pathway: The fatty acid cycling model
Reactome R-RNO-167826; GO: proton transmembrane transport (GO:1902600)

Parent pathway: Mitochondrial Uncoupling

Evidence (PubMed): 10653472, 8576230, 9821950